# alpha-Linolenic acid metabolism - Algoriphagus sanaruensis
KEGG pathway alm00592
Organism: Algoriphagus sanaruensis (Prokaryotes > Bacteria > Bacteroidota > Algoriphagus)
Projected from a reference pathway through KEGG orthologs, so not all of it need apply to this organism.
Class: Metabolism > Lipid metabolism

[Reactions]
* 3-Oxo-OPC8-CoA => OPC6-CoA. OPC6-CoA + Acetyl-CoA <=> CoA + 3-Oxo-OPC8-CoA (R07891, EC 2.3.1.16). Catalysed by acetyl-CoA acyltransferase: AO498_02775.
* 3-Oxo-OPC6-CoA => OPC4-CoA. OPC4-CoA + Acetyl-CoA <=> CoA + 3-Oxo-OPC6-CoA (R07895, EC 2.3.1.16). Catalysed by acetyl-CoA acyltransferase: AO498_02775.
* 3-Oxo-OPC4-CoA => (+)-7-Isojasmonic acid CoA. (+)-7-Isojasmonic acid CoA + Acetyl-CoA <=> CoA + 3-Oxo-OPC4-CoA (R07899, EC 2.3.1.16). Catalysed by acetyl-CoA acyltransferase: AO498_02775.
